Organism: Indioceanicola profundi SCSIO 08040, genome GCF_003568845.1 (Alphaproteobacteria); 2 of 3 orthologous groups of one pathway present.

- LipA, Lipoate synthase (COG0320; EC 2.8.1.8): DOL89_RS06440 (WP_119678391.1, 326 aa)
  [[Fe-S] cluster scaffold protein carrying a second [4Fe-4S](2+) cluster] + N(6)-octanoyl-L-lysyl-[protein] + 2 oxidized [2Fe-2S]-[ferredoxin] + 2 S-adenosyl-L-methionine + 4 H(+) = [[Fe-S] cluster scaffold protein] + N(6)-[(R)-dihydrolipoyl]-L-lysyl-[protein] + 4 Fe(3+) + 2 hydrogen sulfide + 2 5'-deoxyadenosine + 2 L-methionine + 2 reduced [2Fe-2S]-[ferredoxin]
- LipB, Lipoate-protein ligase B (COG0321; EC 2.3.1.181): DOL89_RS02135 (WP_119677666.1, 223 aa)
  octanoyl-[ACP] + L-lysyl-[protein] = N(6)-octanoyl-L-lysyl-[protein] + holo-[ACP] + H(+)
Not found in this genome: LplA (COG0095)

Pathway or system: Lipoate biosynthesis.
